# Butanoate metabolism - Candida orthopsilosis
KEGG pathway cot00650
Organism: Candida orthopsilosis (Eukaryotes > Fungi > Ascomycetes > Pichiomycetes)
Derived from the reference map by orthology, which does not show that the pathway is active here.
Class: Metabolism > Carbohydrate metabolism

GABA (gamma-Aminobutyrate) shunt (module M00027, complete in this genome)
1. L-Glutamate => 4-Aminobutanoate. L-Glutamate <=> 4-Aminobutanoate + CO2 (R00261, EC 4.1.1.15). Catalysed by glutamate decarboxylase: CORT_0A04600, CORT_0D07340.
2. 4-Aminobutanoate <=> Succinate semialdehyde. 4-Aminobutanoate + 2-Oxoglutarate <=> Succinate semialdehyde + L-Glutamate (R01648, EC 2.6.1.19). Catalysed by 4-aminobutyrate aminotransferase / (S)-3-amino-2-methylpropionate transaminase: CORT_0A10390, CORT_0A10730.
3. Succinate semialdehyde => Succinate. Succinate semialdehyde + NAD+ + H2O <=> Succinate + NADH + H+ (R00713, EC 1.2.1.16). Catalysed by succinate-semialdehyde dehydrogenase / glutarate-semialdehyde dehydrogenase: CORT_0B08050, CORT_0C03520. Alternatively: Succinate semialdehyde + NADP+ + H2O <=> Succinate + NADPH + H+ (R00714, EC 1.2.1.16, 1.2.1.79). Catalysed by succinate-semialdehyde dehydrogenase / glutarate-semialdehyde dehydrogenase: CORT_0B08050, CORT_0C03520.

Further reactions
  Acetyl-CoA <=> Acetoacetyl-CoA. 2 Acetyl-CoA <=> CoA + Acetoacetyl-CoA (R00238, EC 2.3.1.9). Catalysed by acetyl-CoA C-acetyltransferase: CORT_0A12110.
  Acetoacetyl-CoA + Acetyl-CoA => (S)-3-Hydroxy-3-methylglutaryl-CoA. (S)-3-Hydroxy-3-methylglutaryl-CoA + CoA <=> Acetyl-CoA + H2O + Acetoacetyl-CoA (R01978, EC 2.3.3.10). Catalysed by hydroxymethylglutaryl-CoA synthase: CORT_0G01570.
  Acetoacetate <=> Acetoacetyl-CoA. Succinyl-CoA + Acetoacetate <=> Succinate + Acetoacetyl-CoA (R00410, EC 2.8.3.5). Catalysed by 3-oxoacid CoA-transferase: CORT_0C05860.
  Pyruvate => (S)-2-Acetolactate. (S)-2-Acetolactate + CO2 <=> 2 Pyruvate (R00226, EC 2.2.1.6). Catalysed by acetolactate synthase I/II/III large subunit: CORT_0C05640; acetolactate synthase I/III small subunit: CORT_0E00950.
  (R)-Acetoin <=> (R,R)-Butane-2,3-diol. (R,R)-Butane-2,3-diol + NAD+ <=> (R)-Acetoin + NADH + H+ (R02946, EC 1.1.1.4). Catalysed by (R,R)-butanediol dehydrogenase / meso-butanediol dehydrogenase / diacetyl reductase: CORT_0G04110.
  Diacetyl => (R)-Acetoin. (R)-Acetoin + NAD+ <=> Diacetyl + NADH + H+ (R02855, EC 1.1.1.303). Catalysed by (R,R)-butanediol dehydrogenase / meso-butanediol dehydrogenase / diacetyl reductase: CORT_0G04110.
  2-Oxoglutarate => 2-Hydroxyglutarate. 2-Hydroxyglutarate + FAD <=> 2-Oxoglutarate + FADH2 (R03534, EC 1.1.99.2). Catalysed by 2-hydroxyglutarate dehydrogenase: CORT_0A06390.
  meso-2,3-Butanediol <=> (S)-Acetoin. meso-2,3-Butanediol + NAD+ <=> (S)-Acetoin + NADH + H+ (R10504, EC 1.1.1.-). Catalysed by (R,R)-butanediol dehydrogenase / meso-butanediol dehydrogenase / diacetyl reductase: CORT_0G04110.

Compounds on the reference map, across all species
Pyruvate; Acetyl-CoA; L-Glutamate; 2-Oxoglutarate; Succinate; Succinyl-CoA; Fumarate; Methanol; Butanoyl-CoA; Acetoacetate; Acetone; Succinate semialdehyde; Butanoic acid; Acetoacetyl-CoA; 4-Aminobutanoate; (S)-3-Hydroxy-3-methylglutaryl-CoA; (R)-Malate; Diacetyl; (R)-Acetoin; Crotonoyl-CoA; 4-Hydroxybutanoic acid; (R)-3-Hydroxybutanoate; (S)-3-Hydroxybutanoyl-CoA; Maleic acid; Butanal; (S)-Acetoin; Propan-2-ol; Vinylacetyl-CoA; Glutaconyl-1-CoA; Butanoylphosphate; 2-Hydroxyglutarate; (R,R)-Butane-2,3-diol; (S,S)-Butane-2,3-diol; 2-Hydroxyglutaryl-CoA; (R)-3-Hydroxybutanoyl-CoA; (R)-3-((R)-3-Hydroxybutanoyloxy)butanoate; (S)-2-Acetolactate; 1-Butanol; Poly-beta-hydroxybutyrate; 3-Butynoate; 3-Butyn-1-al; 3-Butyn-1-ol; 4-Hydroxybutyryl-CoA; Methyl acetate; meso-2,3-Butanediol; Propane; Butane

Modules complete in this genome
  GABA (gamma-Aminobutyrate) shunt (M00027)

Related pathways
  Glycolysis / Gluconeogenesis; Citrate cycle (TCA cycle); Alanine, aspartate and glutamate metabolism; Arginine and proline metabolism; Pyruvate metabolism; Vitamin B6 metabolism
